A KEGG organism pathway
Organism: Pseudomonas brassicacearum subsp. brassicacearum NFM421 (Prokaryotes > Bacteria > other Gammaproteobacteria > Pseudomonas)
Derived from the reference map by orthology, which does not show that the pathway is active here.

## Reaction sequence 1 (genes listed for only part of it)
(1) UDP-N-acetyl-alpha-D-glucosamine => UDP-3-O-(3-hydroxytetradecanoyl)-N-acetylglucosamine. (3R)-3-Hydroxytetradecanoyl-[acyl-carrier protein] + UDP-N-acetyl-alpha-D-glucosamine <=> Acyl-carrier protein + UDP-3-O-(3-hydroxytetradecanoyl)-N-acetylglucosamine (R04567, EC 2.3.1.129). Catalysed by UDP-N-acetylglucosamine acyltransferase: PSEBR_a1077.
(2) UDP-3-O-(3-hydroxytetradecanoyl)-N-acetylglucosamine => UDP-3-O-(3-hydroxytetradecanoyl)-D-glucosamine. UDP-3-O-(3-hydroxytetradecanoyl)-N-acetylglucosamine + H2O <=> UDP-3-O-(3-hydroxytetradecanoyl)-D-glucosamine + Acetate (R04587, EC 3.5.1.108). Catalysed by UDP-3-O-[3-hydroxymyristoyl] N-acetylglucosamine deacetylase: PSEBR_a4615.
(3) UDP-3-O-(3-hydroxytetradecanoyl)-D-glucosamine => UDP-2,3-bis(3-hydroxytetradecanoyl)glucosamine. UDP-3-O-(3-hydroxytetradecanoyl)-D-glucosamine + (3R)-3-Hydroxytetradecanoyl-[acyl-carrier protein] <=> UDP-2,3-bis(3-hydroxytetradecanoyl)glucosamine + Acyl-carrier protein (R04550, EC 2.3.1.191). Catalysed by UDP-3-O-[3-hydroxymyristoyl] glucosamine N-acyltransferase: PSEBR_a1075.
(4) UDP-2,3-bis(3-hydroxytetradecanoyl)glucosamine => Lipid X. UDP-2,3-bis(3-hydroxytetradecanoyl)glucosamine + H2O <=> UMP + Lipid X (R04549, EC 3.6.1.54). Catalysed by UDP-2,3-diacylglucosamine hydrolase: PSEBR_a3721.
(5) UDP-2,3-bis(3-hydroxytetradecanoyl)glucosamine + Lipid X => Lipid A disaccharide. UDP-2,3-bis(3-hydroxytetradecanoyl)glucosamine + Lipid X <=> UDP + Lipid A disaccharide (R04606, EC 2.4.1.182). Catalysed by lipid-A-disaccharide synthase: PSEBR_a1078.
(6) Lipid A disaccharide => 2,3,2'3'-Tetrakis(3-hydroxytetradecanoyl)-D-glucosaminyl-1,6-beta-D-glucosamine 1,4'-bisphosphate. ATP + Lipid A disaccharide <=> ADP + 2,3,2'3'-Tetrakis(3-hydroxytetradecanoyl)-D-glucosaminyl-1,6-beta-D-glucosamine 1,4'-bisphosphate (R04657, EC 2.7.1.130). Catalysed by tetraacyldisaccharide 4'-kinase: PSEBR_a4068.
(7) 2,3,2'3'-Tetrakis(3-hydroxytetradecanoyl)-D-glucosaminyl-1,6-beta-D-glucosamine 1,4'-bisphosphate => 3-Deoxy-D-manno-octulosonyl-lipid IV(A). 2,3,2'3'-Tetrakis(3-hydroxytetradecanoyl)-D-glucosaminyl-1,6-beta-D-glucosamine 1,4'-bisphosphate + CMP-3-deoxy-D-manno-octulosonate <=> 3-Deoxy-D-manno-octulosonyl-lipid IV(A) + CMP (R04658, EC 2.4.99.12). Catalysed by 3-deoxy-D-manno-octulosonic-acid transferase: PSEBR_a510.
(8) 3-Deoxy-D-manno-octulosonyl-lipid IV(A) => KDO2-lipid IVA. 3-Deoxy-D-manno-octulosonyl-lipid IV(A) + CMP-3-deoxy-D-manno-octulosonate <=> KDO2-lipid IVA + CMP (R05074, EC 2.4.99.13). Catalysed by 3-deoxy-D-manno-octulosonic-acid transferase: PSEBR_a510.
(9) KDO2-lipid IVA => Lauroyl-KDO2-lipid IV(A). Dodecanoyl-[acyl-carrier protein] + KDO2-lipid IVA <=> Lauroyl-KDO2-lipid IV(A) + Acyl-carrier protein (R05146, EC 2.3.1.241). Catalysed by Kdo2-lipid IVA lauroyltransferase/acyltransferase: PSEBR_a13, PSEBR_a4191.
(10) Lauroyl-KDO2-lipid IV(A) => KDO2-lipid A. Reaction R05075. No gene is listed for this step.

## Further reactions
- 1-Dephospho-KDO2-lipid A => 1-PEtN-KDO2-lipid A. Phosphatidylethanolamine + 1-Dephospho-KDO2-lipid A <=> Diacylglycerol + 1-PEtN-KDO2-lipid A (R12202, EC 2.7.8.43). Catalysed by lipid A ethanolaminephosphotransferase: PSEBR_a1364.
- Lipid IVB => Deacyl-lipid IVB. Lipid IVB + H2O <=> Deacyl-lipid IVB + (R)-3-Hydroxymyristic acid (R12198, EC 3.1.1.-). Catalysed by lipid A 3-O-deacylase: Conserved hypothetical protein (PSEBR_a4754).
- 2,3,2'3'-Tetrakis(3-hydroxytetradecanoyl)-D-glucosaminyl-1,6-beta-D-glucosamine 1,4'-bisphosphate => Deacyl-lipid IVA. 2,3,2'3'-Tetrakis(3-hydroxytetradecanoyl)-D-glucosaminyl-1,6-beta-D-glucosamine 1,4'-bisphosphate + H2O <=> Deacyl-lipid IVA + (R)-3-Hydroxymyristic acid (R12199, EC 3.1.1.-). Catalysed by lipid A 3-O-deacylase: Conserved hypothetical protein.
- KDO2-lipid A => KDO2-lipid A 1-(2-aminoethyl diphosphate). Phosphatidylethanolamine + KDO2-lipid A <=> Diacylglycerol + KDO2-lipid A 1-(2-aminoethyl diphosphate) (R11555, EC 2.7.8.43). Catalysed by lipid A ethanolaminephosphotransferase: PSEBR_a1364.
- KDO2-lipid A 1-(2-aminoethyl diphosphate) => KDO2-lipid A 1,4'-bis(2-aminoethyl diphosphate). Phosphatidylethanolamine + KDO2-lipid A 1-(2-aminoethyl diphosphate) <=> Diacylglycerol + KDO2-lipid A 1,4'-bis(2-aminoethyl diphosphate) (R11557, EC 2.7.8.43). Catalysed by lipid A ethanolaminephosphotransferase: PSEBR_a1364.
- KDO2-lipid A => (S)-2-Hydroxymyristate-modified lipid A. KDO2-lipid A + 2-Oxoglutarate + Oxygen <=> (S)-2-Hydroxymyristate-modified lipid A + Succinate + CO2 (R12210, EC 1.14.11.-). Catalysed by beta-hydroxylase: PSEBR_a1391, PSEBR_a3099.
- D-Arabinose 5-phosphate => 3-Deoxy-D-manno-octulosonate 8-phosphate. 3-Deoxy-D-manno-octulosonate 8-phosphate + Orthophosphate <=> Phosphoenolpyruvate + D-Arabinose 5-phosphate + H2O (R03254, EC 2.5.1.55). Catalysed by 2-dehydro-3-deoxyphosphooctonate aldolase (KDO 8-P synthase): PSEBR_a1084.
- 3-Deoxy-D-manno-octulosonate 8-phosphate => 3-Deoxy-D-manno-octulosonate. 3-Deoxy-D-manno-octulosonate 8-phosphate + H2O <=> 3-Deoxy-D-manno-octulosonate + Orthophosphate (R03350, EC 3.1.3.45). Catalysed by 3-deoxy-D-manno-octulosonate 8-phosphate phosphatase (KDO 8-P phosphatase): PSEBR_a850.
- 3-Deoxy-D-manno-octulosonate => CMP-3-deoxy-D-manno-octulosonate. CTP + 3-Deoxy-D-manno-octulosonate <=> Diphosphate + CMP-3-deoxy-D-manno-octulosonate (R03351, EC 2.7.7.38). Catalysed by 3-deoxy-manno-octulosonate cytidylyltransferase (CMP-KDO synthetase): PSEBR_a4066.
- Sedoheptulose 7-phosphate <=> D-glycero-beta-D-manno-Heptose 7-phosphate (R05645, EC 5.3.1.28). Catalysed by D-sedoheptulose 7-phosphate isomerase: PSEBR_a4633.
- D-glycero-beta-D-manno-Heptose 7-phosphate => D-glycero-beta-D-manno-Heptose 1,7-bisphosphate. ATP + D-glycero-beta-D-manno-Heptose 7-phosphate <=> ADP + D-glycero-beta-D-manno-Heptose 1,7-bisphosphate (R05646, EC 2.7.1.167). Catalysed by D-beta-D-heptose 7-phosphate kinase / D-beta-D-heptose 1-phosphate adenosyltransferase: PSEBR_a501.
- D-glycero-beta-D-manno-Heptose 1,7-bisphosphate => D-glycero-beta-D-manno-Heptose 1-phosphate. D-glycero-beta-D-manno-Heptose 1,7-bisphosphate + H2O <=> D-glycero-beta-D-manno-Heptose 1-phosphate + Orthophosphate (R05647, EC 3.1.3.82). Catalysed by D-glycero-D-manno-heptose 1,7-bisphosphate phosphatase: PSEBR_a10.
- D-glycero-beta-D-manno-Heptose 1-phosphate => ADP-D-glycero-beta-D-manno-heptose. ATP + D-glycero-beta-D-manno-Heptose 1-phosphate <=> Diphosphate + ADP-D-glycero-beta-D-manno-heptose (R05644, EC 2.7.7.70). Catalysed by D-beta-D-heptose 7-phosphate kinase / D-beta-D-heptose 1-phosphate adenosyltransferase: PSEBR_a501.
- Sedoheptulose 7-phosphate <=> D-glycero-alpha-D-manno-Heptose 7-phosphate (R09769, EC 5.3.1.28). Catalysed by D-sedoheptulose 7-phosphate isomerase: PSEBR_a4633.
- D-glycero-alpha-D-manno-Heptose 1,7-bisphosphate => D-glycero-alpha-D-manno-Heptose 1-phosphate. D-glycero-alpha-D-manno-Heptose 1,7-bisphosphate + H2O <=> D-glycero-alpha-D-manno-Heptose 1-phosphate + Orthophosphate (R09771, EC 3.1.3.83). Catalysed by D-glycero-D-manno-heptose 1,7-bisphosphate phosphatase: PSEBR_a10.
- Octadecanoyl-[acyl-carrier protein] + H. pylori KDO2-lipid IVA <=> Stearoyl-KDO2-lipid IVA + Acyl-carrier protein (R12193, EC 2.3.1.-). Catalysed by Kdo2-lipid IVA lauroyltransferase/acyltransferase: PSEBR_a13, PSEBR_a4191.
- D-Arabinose 5-phosphate <=> D-Ribulose 5-phosphate (R01530, EC 5.3.1.13). Catalysed by arabinose-5-phosphate isomerase: PSEBR_a851.
- 3-Deoxy-D-manno-octulosonyl-lipid IV(A) + CMP-3-deoxy-D-manno-octulosonate <=> Di[3-deoxy-D-manno-octulosonyl]-lipid IV(A) + CMP (R06285, EC 2.4.99.13). Catalysed by 3-deoxy-D-manno-octulosonic-acid transferase: PSEBR_a510.

## Other genes on the map
- PSEBR_a486: Lipopolysaccharide heptosyltransferase-1 [K02841; EC 2.4.99.23]
- PSEBR_a485: ADP-heptose--LPS heptosyltransferase II [K02843; EC 2.4.99.24]
- PSEBR_a488: Lipopolysaccharide core biosynthesis protein [K02848; EC 2.7.1.235]
- PSEBR_a3124: Conserved hypothetical protein, putative membrane protein [K19353; EC 2.7.8.-]
- PSEBR_a487: Lipopolysaccharide core biosynthesis protein [K02844; EC 2.4.1.-]

The pathway described above: Lipopolysaccharide biosynthesis - Pseudomonas brassicacearum subsp. brassicacearum NFM421
KEGG pathway pba00540
Class: Metabolism > Glycan biosynthesis and metabolism

Lipopolysaccharide (LPS) is the major component of the outer membrane of Gram-negative bacteria consisting of three domains: a hydrophobic anchor called lipid A, a non-repeating core oligosaccharide (OS) and a repetitive glycan polymer called O-antigen or O-polysaccharide (O-PS). The enzymes for the biosynthesis of lipid A are well conserved among Gram-negative bacterial species. The core OS connecting lipid A with O-antigen is divided into inner and outer parts. Five core types, K-12 and R1-R4, are identified in Escherichia coli, with the common inner part composed of Kdo (ketodeoxyoctulosonic acid) and Hep (heptose) residues and the outer part made of various sugar residues. O-antigen is the most variable part used for serotyping of pathogenic Escherichia coli, where about 170 types are known. All three domains are involved in toxicity, pathogenicity, antimicrobial resistance and other activities.
